One subsystem of pAo_RIB40 (panAsp-GEM), a genome-scale metabolic model of Aspergillus oryzae: 54 reactions and 66 genes.

reaction | equation | compartment | EC | gene rule | PMID
Phospho-2-dehydro-3-deoxyheptonate aldolase | D-erythrose 4-phosphate + phosphoenolpyruvate + H2O → 2-dehydro-3-deoxy-D-arabino-heptonate 7-phosphate + phosphate | cytoplasm | 2.5.1.54 | cluster_1548 or cluster_2670 or cluster_8744 | -
3-dehydroquinate synthase | 2-dehydro-3-deoxy-D-arabino-heptonate 7-phosphate → 3-dehydroquinate + phosphate | cytoplasm | 4.2.3.4 | cluster_119 | -
3-dehydroquinate dehydratase | 3-dehydroquinate → 3-dehydroshikimate + H2O | cytoplasm | 4.2.1.10 | cluster_119 or cluster_9121 | -
3-dehydroquinate synthase | 3-dehydroshikimate + NADPH → shikimate + NADP(+) | cytoplasm | 1.1.1.25 | cluster_119 | -
Prephenate dehydrogenase | prephenate + NADP(+) → 3-(4-hydroxyphenyl)pyruvate + CO2 + NADPH | cytoplasm | 1.3.1.13 | cluster_9813 | -
Aspartate transaminase | 3-(4-hydroxyphenyl)pyruvate + L-glutamate ⇌ 2-oxoglutarate + L-tyrosine | cytoplasm | 2.6.1.1, 2.6.1.5, 2.6.1.57, 2.6.1.9 | cluster_9614 | -
Aromatic-amino-acid transaminase | L-glutamate + keto-phenylpyruvate ⇌ 2-oxoglutarate + L-phenylalanine | cytoplasm | 2.6.1.1, 2.6.1.5, 2.6.1.57, 2.6.1.9 | cluster_2450 or cluster_4142 or cluster_484 | -
Kynurenine aminotransferase | 2-oxoglutarate + L-kynurenine → 4-(2-Aminophenyl)-2,4-dioxobutanoate + L-glutamate | cytoplasm | 2.6.1.7 | cluster_8197 | -
Phenylalanine ammonia-lyase | L-phenylalanine → cinnamate + NH3 | cytoplasm | 4.3.1.5 | cluster_3968 or cluster_4369 or cluster_910 | -
Phenylalanyl-tRNA synthetase | ATP + L-phenylalanine + transfer RNA → AMP + L-phenylalanyl-tRNA(Phe) + diphosphate | cytoplasm | 6.1.1.20 | cluster_6009 and cluster_3964 and cluster_7797 | -
Tyrosyl-tRNA synthetase | ATP + transfer RNA + L-tyrosine → AMP + L-tyrosyl-tRNA(Tyr) + diphosphate | cytoplasm | 6.1.1.1 | cluster_9326 | -
4-hydroxyphenylpyruvate dioxygenase | 3-(4-hydroxyphenyl)pyruvate + oxygen → CO2 + homogentisate | cytoplasm | 1.13.11.27 | cluster_10622 or cluster_11007 or cluster_12045 or cluster_12439 or cluster_817 | -
Homogentisate 1,2-dioxygenase | homogentisate + oxygen → 4-maleylacetoacetate | cytoplasm | 1.13.11.5 | cluster_8569 or cluster_9283 | -
Maleylacetoacetate isomerase | 4-maleylacetoacetate → 4-fumarylacetoacetate | cytoplasm | 5.2.1.2 | cluster_15555 | -
Fumarylacetoacetate hydrolase | 4-fumarylacetoacetate + H2O → acetoacetate + fumarate | cytoplasm | 3.7.1.2 | cluster_8286 | -
3-dehydroquinate synthase | ATP + shikimate → ADP + shikimate 3-phosphate | cytoplasm | 2.7.1.71 | cluster_119 | -
3-dehydroquinate synthase | phosphoenolpyruvate + shikimate 3-phosphate → 5-O-(1-carboxyvinyl)-3-phosphoshikimate + phosphate | cytoplasm | 2.5.1.19 | cluster_119 | -
Chorismate synthase | 5-O-(1-carboxyvinyl)-3-phosphoshikimate → chorismate + phosphate | cytoplasm | 4.2.3.5 | cluster_10341 | -
Anthranilate synthase | chorismate + L-glutamine → anthranilate + L-glutamate + pyruvate | cytoplasm | 4.1.3.27 | cluster_7613 and cluster_3898 and cluster_9628 | -
Anthranilate phosphoribosyltransferase | anthranilate + 5-phospho-alpha-D-ribose 1-diphosphate → N-(5-phospho-D-ribosyl)anthranilate + diphosphate | cytoplasm | 2.4.2.18 | cluster_9266 | -
Phosphoribosylanthranilate isomerase | N-(5-phospho-D-ribosyl)anthranilate → 1-(2-carboxyphenylamino)-1-deoxy-D-ribulose 5-phosphate | cytoplasm | 5.3.1.24 | cluster_3898 | -
Phosphoribosylanthranilate isomerase | 1-(2-carboxyphenylamino)-1-deoxy-D-ribulose 5-phosphate → CO2 + 1-(indol-3-yl)glycerol 3-phosphate + H2O | cytoplasm | 4.1.1.48 | cluster_3898 | -
Tryptophan synthetase | 1-(indol-3-yl)glycerol 3-phosphate + L-serine → D-glyceraldehyde 3-phosphate + L-tryptophan + H2O | cytoplasm | 4.2.1.20 | cluster_3495 and cluster_3495 and cluster_3495 | -
Tryptophan 2,3-dioxygenase | oxygen + L-tryptophan → L-formylkynurenine | cytoplasm | 1.13.11.11 | cluster_8338 or cluster_9532 | -
Formamidase | L-formylkynurenine + H2O → formate + L-kynurenine | cytoplasm | 3.5.1.9 | cluster_3620 | -
Kynureninase | L-kynurenine + H2O → L-alanine + anthranilate | cytoplasm | 3.7.1.3 | cluster_8044 or cluster_8951 | -
Aromatic-L-amino-acid decarboxylase | L-tryptophan → CO2 + tryptamine | cytoplasm | 4.1.1.105, 4.1.1.28 | cluster_12382 or cluster_1857 | -
Tryptophan-tRNA synthetase | ATP + transfer RNA + L-tryptophan → AMP + diphosphate + L-tryptophanyl-tRNA(Trp) | cytoplasm | 6.1.1.2 | cluster_3412 | -
Chorismate mutase | chorismate → prephenate | cytoplasm | 5.4.99.5 | cluster_13356 | -
Prephenate dehydrogenase | NAD(+) + prephenate → 3-(4-hydroxyphenyl)pyruvate + CO2 + NADH | cytoplasm | 1.3.1.12 | cluster_9813 | -
Prephenate dehydratase | prephenate → CO2 + keto-phenylpyruvate + H2O | cytoplasm | 4.2.1.51 | cluster_13173 | -
Quinate dehydrogenase | NAD(+) + quinate + hydrogen ⇌ 3-dehydroquinate + NADH | cytoplasm | 1.1.1.24 | cluster_11874 | -
Kynurenine 3-monooxygenase | L-kynurenine + NADPH + oxygen → 3-hydroxykynurenine + NADP(+) + H2O | mitochondrion | 1.14.13.9 | cluster_4342 | -
Kynureninase | 3-hydroxykynurenine + H2O → L-alanine + 3-hydroxyanthranilate | cytoplasm | 3.7.1.3 | cluster_8044 or cluster_8951 | -
3-Hydroxyanthranilate 3,4-dioxygenase | 3-hydroxyanthranilate + oxygen → 2-amino-3-carboxymuconate semialdehyde | cytoplasm | 1.13.11.6 | cluster_15939 | -
2-amino-3-carboxymuconate-6-semialdehyde decarboxylase | 2-amino-3-carboxymuconate semialdehyde → 2-aminomuconic 6-semialdehyde + CO2 | cytoplasm | 4.1.1.45 | cluster_10040 or cluster_10760 or cluster_2998 | -
Aminomuconate-semialdehyde dehydrogenase | 2-aminomuconic 6-semialdehyde + NAD(+) + H2O → 2-aminomuconate + NADH | cytoplasm | 1.2.1.32 | - | -
2-Aminomuconate-reductase | 2-aminomuconate + NADPH + H2O → 2-oxoadipate + NH3 + NADP(+) | cytoplasm | 1.5.1.- | - | -
2-oxoglutarate dehydrogenase | 2-oxoadipate + coenzyme A → CO2 + glutaryl-CoA + 2 hydrogen | cytoplasm | 1.2.4.2 | cluster_2012 | -
Peroxidase | hydrogen peroxide + L-phenylalanine → CO2 + 2-phenylacetamide | mitochondrion | 1.11.1.7 | cluster_1500 | -
Acetamidase | 2-phenylacetamide + H2O → NH3 + phenylacetate | cytoplasm | 3.5.1.4 | cluster_1581 or cluster_587 or cluster_6096 or cluster_7165 | -
Acetamidase | indole-3-acetamide + H2O → indole-3-acetate + NH3 | cytoplasm | 3.5.1.4 | cluster_1581 or cluster_587 or cluster_6096 or cluster_7165 | -
Diamine transaminase | acetyl-CoA + spermidine → N1-acetylspermidine + coenzyme A | cytoplasm | 2.6.1.29 | cluster_9649 | -
Polyamine oxidase | N1-acetylspermidine + oxygen + H2O → 3-aminopropanal + N-acetylputrescine + hydrogen peroxide | cytoplasm | 1.5.3.11 | cluster_1405 | -
Polyamine oxidase | N-acetylputrescine + oxygen → 3-aminopropanal + 4-aminobutanal + hydrogen peroxide | cytoplasm | 1.5.3.11 | cluster_1405 | -
Aryl-alcohol dehydrogenase | NADH + phenylacetaldehyde ⇌ NAD(+) + 2-phenylethanol | cytoplasm | 1.1.1.90 | cluster_10981 | -
Aryl-alcohol dehydrogenase | NADH + phenylacetaldehyde ⇌ NAD(+) + 2-phenylethanol | mitochondrion | 1.1.1.90 | cluster_10981 | -
Formamidase | formamide + H2O → formate + NH3 | cytoplasm | 3.5.1.49 | cluster_3620 | -
Catalase | 2 hydrogen peroxide → 2 H2O + oxygen | peroxisome | 1.11.1.6 | cluster_2401 or cluster_4494 or cluster_4580 or cluster_7924 | -
Catalase | 2 hydrogen peroxide → 2 H2O + oxygen | mitochondrion | 1.11.1.6 | cluster_1500 or cluster_4494 | -
Catalase | 2 hydrogen peroxide → 2 H2O + oxygen | cytoplasm | 1.11.1.6 | cluster_1633 or cluster_960 | -
Catalase | 2 hydrogen peroxide → 2 H2O + oxygen | extracellular | 1.11.1.6 | cluster_1633 or cluster_960 | -
Glutaryl-CoA dehydrogenase | FAD + glutaryl-CoA → crotonoyl-CoA + CO2 + FADH2 | mitochondrion | 1.3.99.7 | cluster_6551 | -
Tyrosyl-tRNA synthetase | ATP + transfer RNA + L-tyrosine → AMP + L-tyrosyl-tRNA(Tyr) + diphosphate | mitochondrion | 6.1.1.1 | cluster_5613 | -

Subsystem: Phenylalanine, tyrosine and tryptophan biosynthesis (Aromatic amino acids)